Oxidative phosphorylation in Notoacmeibacter marinus

Class: Energy metabolism. Proteins placed by automatic annotation (unreviewed entries).

Member: cytochrome-c oxidase (EC 7.1.1.9). Genes: B7H23_15500 (A0A231UUC7), B7H23_01780 (A0A231V0I1)
  4 Fe(II)-[cytochrome c] + O2 + 8 H(+)(in) = 4 Fe(III)-[cytochrome c] + 2 H2O + 4 H(+)(out) [RHEA:11436]
Other members. Genes: B7H23_01795 (A0A231V0K1)
